Protein biosynthesis > ribosome biogenesis > small ribosomal subunit (SSU) > SSU processome
Aquilegia oxysepala, MapMan bin assignment (PLAZA 5.0)

Identifier: 17.1.3.2
Parent bin: Protein biosynthesis > ribosome biogenesis > small ribosomal subunit (SSU)
Child terms with annotated genes: Protein biosynthesis > ribosome biogenesis > small ribosomal subunit (SSU) > SSU processome > pre-40S ribosomal subunit nuclear assembly (31); Protein biosynthesis > ribosome biogenesis > small ribosomal subunit (SSU) > SSU processome > pre-40S ribosomal subunit nuclear export (3)

Protein biosynthesis > ribosome biogenesis > small ribosomal subunit (SSU) > SSU processome > pre-40S ribosomal subunit nuclear assembly (31):
Aqoxy5G01320, Aqoxy3G02274, Aqoxy6G00620, Aqoxy3G02883, Aqoxy3G00456, Aqoxy6G01122, Aqoxy5G00056, Aqoxy6G01597, Aqoxy6G00730, Aqoxy1G02721, Aqoxy3G02935, Aqoxy4G00646, Aqoxy1G00948, Aqoxy5G01707, Aqoxy1G01607, Aqoxy6G01924, Aqoxy3G03719, Aqoxy6G01670, Aqoxy1G03121, Aqoxy3G00614, Aqoxy7G02078, Aqoxy2G02932, Aqoxy7G00894, Aqoxy7G00557, Aqoxy5G03165,
Aqoxy7G00839, Aqoxy2G03324, Aqoxy1G02521, Aqoxy5G00344, Aqoxy2G03155, Aqoxy2G02393

Protein biosynthesis > ribosome biogenesis > small ribosomal subunit (SSU) > SSU processome > pre-40S ribosomal subunit nuclear export (3):
Aqoxy2G00126, Aqoxy4G03102, Aqoxy7G01402
